Aromatic amino acid biosynthesis in Natribaculum luteum IBRC-M 10912

Genome GCF_023008545.1 (Euryarchaeota); 15 of 23 orthologous groups present.

- AroD, 3-dehydroquinate dehydratase (COG0710; EC 4.2.1.10): MU558_RS11455 (WP_246966405.1, 222 aa)
  3-dehydroquinate = 3-dehydroshikimate + H2O
- AroE, Shikimate 5-dehydrogenase (COG0169; EC 1.1.1.25): MU558_RS10975 (WP_246966315.1, 267 aa)
  shikimate + NADP(+) = 3-dehydroshikimate + NADPH + H(+)
- AroK2, Archaeal shikimate kinase (COG1685; EC 2.7.1.71): MU558_RS18835 (WP_246970748.1, 290 aa)
  shikimate + ATP = 3-phosphoshikimate + ADP + H(+)
- AroA, 5-enolpyruvylshikimate-3-phosphate synthase (COG0128; EC 2.5.1.19): MU558_RS13710 (WP_246967040.1, 431 aa)
  3-phosphoshikimate + phosphoenolpyruvate = 5-O-(1-carboxyvinyl)-3-phosphoshikimate + phosphate
- AroC, Chorismate synthase (COG0082; EC 4.2.3.5): MU558_RS13720 (WP_246967044.1, 383 aa)
  5-O-(1-carboxyvinyl)-3-phosphoshikimate = chorismate + phosphate
- PheA, Chorismate mutase (COG1605; EC 5.4.99.5): MU558_RS18830 (WP_246970746.1, 107 aa)
  chorismate = prephenate
- PheA2, Prephenate dehydratase (COG0077; EC 4.2.1.51): MU558_RS08750 (WP_246974382.1, 268 aa)
  prephenate + H(+) = 3-phenylpyruvate + CO2 + H2O
- TyrA, Prephenate dehydrogenase (COG0287; EC 1.3.1.12): MU558_RS13690 (WP_246967026.1, 259 aa)
  prephenate + NAD(+) = 3-(4-hydroxyphenyl)pyruvate + CO2 + NADH
- TrpE, Anthranilate/para-aminobenzoate synthases component I (COG0147): MU558_RS00695 (WP_246971048.1, 545 aa), MU558_RS10985 (WP_246966317.1, 557 aa)
- PabA, Anthranilate/para-aminobenzoate synthase component II (glutamine amidotransferase) (COG0512): MU558_RS00700 (WP_246971050.1, 199 aa), MU558_RS10990 (WP_246966318.1, 234 aa)
- TrpD, Anthranilate phosphoribosyltransferase glycosyltransferase domain (COG0547; EC 2.4.2.18): MU558_RS00685 (WP_246971044.1, 336 aa)
  N-(5-phospho-beta-D-ribosyl)anthranilate + diphosphate = 5-phospho-alpha-D-ribose 1-diphosphate + anthranilate
- TrpF, Phosphoribosylanthranilate isomerase (COG0135; EC 5.3.1.24): MU558_RS00690 (WP_246971046.1, 219 aa)
  N-(5-phospho-beta-D-ribosyl)anthranilate = 1-(2-carboxyphenylamino)-1-deoxy-D-ribulose 5-phosphate
- TrpC, Indole-3-glycerol phosphate synthase (COG0134; EC 4.1.1.48): MU558_RS11385 (WP_246966392.1, 258 aa)
  1-(2-carboxyphenylamino)-1-deoxy-D-ribulose 5-phosphate + H(+) = (1S,2R)-1-C-(indol-3-yl)glycerol 3-phosphate + CO2 + H2O
- TrpA, Tryptophan synthase alpha chain (COG0159; EC 4.2.1.20): MU558_RS11395 (WP_246966394.1, 289 aa)
  (1S,2R)-1-C-(indol-3-yl)glycerol 3-phosphate + L-serine = D-glyceraldehyde 3-phosphate + L-tryptophan + H2O
- TrpB, Tryptophan synthase beta chain (COG0133; EC 4.2.1.20): MU558_RS02665 (WP_246971726.1, 383 aa), MU558_RS11390 (WP_246966393.1, 426 aa)
  (1S,2R)-1-C-(indol-3-yl)glycerol 3-phosphate + L-serine = D-glyceraldehyde 3-phosphate + L-tryptophan + H2O
Not found in this genome: AroGA (COG2876), AroG1 (COG0722), AroG2 (COG3200), AroB (COG0337), AroQ (COG0757), AroK (COG0703), AroH (COG4401), TrpB2 (COG1350)
